Selenocompound metabolism - Rhodococcus pseudokoreensis
KEGG pathway rpsk00450
Organism: Rhodococcus pseudokoreensis (Prokaryotes > Bacteria > Actinomycetota > Rhodococcus)
The steps and any description are KEGG's general ones. This genome's genes are matched to them by orthology.
Class: Metabolism > Metabolism of other amino acids

## Reactions
- L-Selenocysteine => L-Alanine + Hydrogen selenide. L-Selenocysteine + Reduced acceptor <=> Hydrogen selenide + L-Alanine + Acceptor (R03599, EC 4.4.1.16). Catalysed by cysteine desulfurase / selenocysteine lyase: JWS13_06515.
- Selenate => Adenylyl selenate. ATP + Selenate <=> Diphosphate + Adenylyl selenate (R04929, EC 2.7.7.4). Catalysed by bifunctional enzyme CysN/CysC: cysC (JWS13_38385), cysC (JWS13_39895); sulfate adenylyltransferase subunit 1: JWS13_39950; sulfate adenylyltransferase subunit 2: cysD (JWS13_38380), cysD (JWS13_39900), JWS13_39955.
- Se-Methyl-L-selenocysteine => Methaneselenol. Se-Methyl-L-selenocysteine + H2O <=> Pyruvate + Ammonia + Methaneselenol (R09366, EC 4.4.1.1). Catalysed by cystathionine gamma-lyase: JWS13_08650.
- L-Selenocysteine => L-Selenocystathionine. O-Phosphorylhomoserine + L-Selenocysteine <=> L-Selenocystathionine + Orthophosphate (R04944, EC 2.5.1.48). Catalysed by cystathionine gamma-synthase: JWS13_11955.
- Selenohomocysteine => L-Selenomethionine. Selenohomocysteine + 5-Methyltetrahydropteroyltri-L-glutamate <=> L-Selenomethionine + Tetrahydropteroyltri-L-glutamate (R09365, EC 2.1.1.13, 2.1.1.14). Catalysed by 5-methyltetrahydrofolate--homocysteine methyltransferase: metH (JWS13_41920); 5-methyltetrahydropteroyltriglutamate--homocysteine methyltransferase: JWS13_26955, metE (JWS13_34775).
- L-Selenomethionine => Methaneselenol. L-Selenomethionine + H2O <=> Methaneselenol + Ammonia + 2-Oxobutanoate (R04770, EC 4.4.1.1). Catalysed by cystathionine gamma-lyase: JWS13_08650.
- L-Selenomethionine => Selenomethionyl-tRNA(Met). ATP + L-Selenomethionine + tRNA(Met) <=> AMP + Diphosphate + Selenomethionyl-tRNA(Met) (R04773, EC 6.1.1.10). Catalysed by methionyl-tRNA synthetase: JWS13_13300.
- L-Selenocysteine => L-Selenocystathionine. O-Succinyl-L-homoserine + L-Selenocysteine <=> L-Selenocystathionine + Succinate (R04946, EC 2.5.1.48). Catalysed by cystathionine gamma-synthase: JWS13_11955.
- Selenate => Selenite. Selenite + H2O + Ferricytochrome c <=> Selenate + Ferrocytochrome c (R07229, EC 1.97.1.9). Catalysed by putative selenate reductase molybdopterin-binding subunit: JWS13_16960, JWS13_20580.
- Selenite => Hydrogen selenide. Hydrogen selenide + 3 NADP+ + 3 H2O <=> Selenite + 3 NADPH + 5 H+ (R03596, EC 1.8.1.9). Catalysed by thioredoxin reductase (NADPH): JWS13_23015, trxB (JWS13_25165), JWS13_28545.
- Methylselenic acid => Methaneselenol. 2 NADPH + 2 H+ + Methylselenic acid <=> 2 NADP+ + 2 H2O + Methaneselenol (R09372, EC 1.8.1.9). Catalysed by thioredoxin reductase (NADPH): JWS13_23015, trxB, JWS13_28545.
